A KEGG organism pathway
Organism: Janibacter melonis (Prokaryotes > Bacteria > Actinomycetota > Janibacter)
Derived from the reference map by orthology, which does not show that the pathway is active here.

[Reaction sequence 1 (genes listed for only part of it)]
Step 1: L-Glutamate => 4-Aminobutanoate. Reaction R00261. No gene is listed for this step.
Step 2: 4-Aminobutanoate <=> Succinate semialdehyde. 4-Aminobutanoate + 2-Oxoglutarate <=> Succinate semialdehyde + L-Glutamate (R01648, EC 2.6.1.19). Catalysed by 4-aminobutyrate aminotransferase / (S)-3-amino-2-methylpropionate transaminase / 5-aminovalerate transaminase: gabT (EEW87_013300).
Step 3: Succinate semialdehyde => Succinate. Succinate semialdehyde + NAD+ + H2O <=> Succinate + NADH + H+ (R00713, EC 1.2.1.16). Catalysed by succinate-semialdehyde dehydrogenase / glutarate-semialdehyde dehydrogenase: EEW87_003360, EEW87_009670. Alternatively: Succinate semialdehyde + NADP+ + H2O <=> Succinate + NADPH + H+ (R00714, EC 1.2.1.16, 1.2.1.79). Catalysed by succinate-semialdehyde dehydrogenase / glutarate-semialdehyde dehydrogenase: EEW87_003360, EEW87_009670.

[Further reactions]
L-Glutamate <=> Ammonia + 2-Oxoglutarate. L-Glutamate + NAD+ + H2O <=> 2-Oxoglutarate + Ammonia + NADH + H+ (R00243, EC 1.4.1.2). Catalysed by glutamate dehydrogenase: EEW87_004145.
L-Glutamate <=> Ammonia + 2-Oxoglutarate. L-Glutamate + NADP+ + H2O <=> 2-Oxoglutarate + Ammonia + NADPH + H+ (R00248, EC 1.4.1.13, 1.4.1.4). Catalysed by glutamate dehydrogenase (NADP+): EEW87_015875; glutamate synthase (NADPH) large chain: gltB (EEW87_006710); glutamate synthase (NADPH) small chain: gltD (EEW87_006715).
L-Glutamine + 2-Oxoglutarate => L-Glutamate. 2 L-Glutamate + NADP+ <=> L-Glutamine + 2-Oxoglutarate + NADPH + H+ (R00114, EC 1.4.1.13). Catalysed by glutamate synthase (NADPH) large chain: gltB; glutamate synthase (NADPH) small chain: gltD.
L-Glutamate => L-Glutamine. ATP + L-Glutamate + Ammonia <=> ADP + Orthophosphate + L-Glutamine (R00253, EC 6.3.1.2). Catalysed by glutamine synthetase: EEW87_006100, glnA (EEW87_008785).
L-Glutamine => Ammonia + L-Glutamate. L-Glutamine + H2O <=> L-Glutamate + Ammonia (R00256, EC 3.5.1.2, 6.3.5.5). Catalysed by glutaminase: glsA (EEW87_011510); carbamoyl-phosphate synthase large subunit: carB (EEW87_006540); carbamoyl-phosphate synthase small subunit: carA (EEW87_006535); phosphoribosylformylglycinamidine synthase subunit PurQ / glutaminase: purQ (EEW87_013930).
L-Glutamine => Carbamoyl phosphate. 2 ATP + L-Glutamine + HCO3- + H2O <=> 2 ADP + Orthophosphate + L-Glutamate + Carbamoyl phosphate (R00575, EC 6.3.5.5). Catalysed by carbamoyl-phosphate synthase large subunit: carB; carbamoyl-phosphate synthase small subunit: carA.
L-Glutamine => D-Glucosamine 6-phosphate. L-Glutamine + D-Fructose 6-phosphate <=> L-Glutamate + D-Glucosamine 6-phosphate (R00768, EC 2.6.1.16). Catalysed by glutamine---fructose-6-phosphate transaminase (isomerizing): glmS (EEW87_003230).
L-Glutamine => 5-Phosphoribosylamine. 5-Phosphoribosylamine + Diphosphate + L-Glutamate <=> L-Glutamine + 5-Phospho-alpha-D-ribose 1-diphosphate + H2O (R01072, EC 2.4.2.14). Catalysed by amidophosphoribosyltransferase: EEW87_013865.
(S)-1-Pyrroline-5-carboxylate <=> L-Glutamate. (S)-1-Pyrroline-5-carboxylate + NAD+ + 2 H2O <=> L-Glutamate + NADH + H+ (R00707, EC 1.2.1.88). Catalysed by RHH-type transcriptional regulator, proline utilization regulon repressor / proline dehydrogenase / delta 1-pyrroline-5-carboxylate dehydrogenase: EEW87_010185.
(S)-1-Pyrroline-5-carboxylate <=> L-Glutamate. (S)-1-Pyrroline-5-carboxylate + NADP+ + 2 H2O <=> L-Glutamate + NADPH + H+ (R00708, EC 1.2.1.88). Catalysed by RHH-type transcriptional regulator, proline utilization regulon repressor / proline dehydrogenase / delta 1-pyrroline-5-carboxylate dehydrogenase: EEW87_010185.
L-Alanine <=> Pyruvate. L-Alanine + 2-Oxoglutarate <=> Pyruvate + L-Glutamate (R00258, EC 2.6.1.2). Catalysed by alanine-synthesizing transaminase: EEW87_001840.
Pyruvate => L-Alanine. L-Alanine + NAD+ + H2O <=> Pyruvate + Ammonia + NADH + H+ (R00396, EC 1.4.1.1). Catalysed by alanine dehydrogenase: ald (EEW87_007790).
L-Aspartate => Oxaloacetate. L-Aspartate + H2O + Oxygen <=> Oxaloacetate + Ammonia + Hydrogen peroxide (R00357, EC 1.4.3.16). Catalysed by L-aspartate oxidase: EEW87_002045.
L-Aspartate <=> D-Aspartate (R00491, EC 5.1.1.13). Catalysed by aspartate racemase: EEW87_003315, EEW87_007925.
L-Aspartate => N6-(1,2-Dicarboxyethyl)-AMP. GTP + IMP + L-Aspartate <=> GDP + Orthophosphate + N6-(1,2-Dicarboxyethyl)-AMP (R01135, EC 6.3.4.4). Catalysed by adenylosuccinate synthase: EEW87_013995.
N6-(1,2-Dicarboxyethyl)-AMP => Fumarate. N6-(1,2-Dicarboxyethyl)-AMP <=> Fumarate + AMP (R01083, EC 4.3.2.2). Catalysed by adenylosuccinate lyase: purB (EEW87_001205).
L-Aspartate => N-Carbamoyl-L-aspartate. Carbamoyl phosphate + L-Aspartate <=> Orthophosphate + N-Carbamoyl-L-aspartate (R01397, EC 2.1.3.2). Catalysed by aspartate carbamoyltransferase catalytic subunit: EEW87_006525.
L-Aspartate => N-(L-Arginino)succinate. ATP + L-Citrulline + L-Aspartate <=> AMP + Diphosphate + N-(L-Arginino)succinate (R01954, EC 6.3.4.5). Catalysed by argininosuccinate synthase: argG (EEW87_005960).
N-(L-Arginino)succinate => Fumarate. N-(L-Arginino)succinate <=> Fumarate + L-Arginine (R01086, EC 4.3.2.1). Catalysed by argininosuccinate lyase: argH (EEW87_006235).

Name of this pathway: Alanine, aspartate and glutamate metabolism - Janibacter melonis
KEGG pathway jme00250
Class: Metabolism > Amino acid metabolism
